# Pag.B08G001569.1.v3.1
Organism: Populus alba x Populus glandulosa

Ligands in cell-cell communication lists:
1. Pag.A01G004303.4.v3.1: listed by PlantPhoneDB; from orthologs
2. Pag.B01G004059.4.v3.1: listed by PlantPhoneDB; from orthologs